One subsystem of AGORA2 Lactobacillus vaginalis ERR2221166, a genome-scale metabolic model of Lactobacillus vaginalis ERR2221166, version 2.01: 8 reactions and 8 genes.
Reactions are grouped by the subsystem they have in other AGORA2 strains.

1. pyruvatethiamin diphosphate acetaldehydetransferase, EC 2.2.1.6
   proton + Pyruvate + Thiamine diphosphate → Carbon dioxide + Hydroxy ethyl Thiamin diphosphate  (cytoplasm)
   Genes: ERR2221166.contigs.RAST.CDS.692 and ERR2221166.contigs.RAST.CDS.691
   MetaNetX MNXR73600

2. 3 hydroxyisobutyrate dehydrogenase, EC 1.1.1.31
   3-hydroxy-2-methylpropanoate + Nicotinamide adenine dinucleotide → 2-methyl-3-oxopropanoate + proton + Nicotinamide adenine dinucleotide - reduced  (cytoplasm)
   Genes: ERR2221166.contigs.RAST.CDS.1368 or ERR2221166.contigs.RAST.CDS.1078 or ERR2221166.contigs.RAST.CDS.1080 or ERR2221166.contigs.RAST.CDS.1081 or ERR2221166.contigs.RAST.CDS.1079
   MetaNetX MNXR2960

3. Isoleucine Transaminase, EC 2.6.1.42
   2-Oxoglutarate + L-isoleucine ⇌ 3-methyl-2-oxopentanoate + L-glutamate  (cytoplasm)
   Rhea 24804; KEGG R02199; MetaNetX MNXR96228

4. 2-oxoisovalerate dehydrogenase (acylating; 3-methyl-2-oxopentanoate), EC 1.2.1.25
   3-methyl-2-oxopentanoate + Coenzyme A + Nicotinamide adenine dinucleotide → 2-methylbutanoyl-CoA(4-) + Carbon dioxide + Nicotinamide adenine dinucleotide - reduced  (cytoplasm)
   MetaNetX MNXR79602

5. Leucine Transaminase, EC 2.6.1.42, 2.6.1.6, 2.6.1.67
   2-Oxoglutarate + L-leucine ⇌ 4-methyl-2-oxopentanoate + L-glutamate  (cytoplasm)
   Rhea 18324; KEGG R01090; MetaNetX MNXR96229

6. 2-oxoisovalerate dehydrogenase (acylating; 4-methyl-2-oxopentaoate), EC 1.2.1.25
   4-methyl-2-oxopentanoate + Coenzyme A + Nicotinamide adenine dinucleotide ⇌ Carbon dioxide + Isovaleryl-CoA + Nicotinamide adenine dinucleotide - reduced  (cytoplasm)
   MetaNetX MNXR3955

7. Lipoamide synthase, EC 1.2.4.1
   S-Acetyldihydrolipoamide + Thiamine diphosphate → Hydroxy ethyl Thiamin diphosphate + lipoamide  (cytoplasm)
   Genes: ERR2221166.contigs.RAST.CDS.692 and ERR2221166.contigs.RAST.CDS.691
   MetaNetX MNXR79609

8. 2-Methylacetyl-CoA thiolase, EC 2.3.1.16
   2-methylacetoacetyl-CoA(4-) + Coenzyme A → Acetyl-CoA + Propanoyl-CoA  (cytoplasm)
   Genes: ERR2221166.contigs.RAST.CDS.1245
   MetaNetX MNXR342

Subsystem: Valine, leucine, and isoleucine metabolism